Peptidoglycan biosynthesis in Methyloprofundus sedimenti

Class: Cell wall biogenesis. Proteins placed by automatic annotation (unreviewed entries).

Member: D-alanine--D-alanine ligase (EC 6.3.2.4). Genes: ddl (AU255_04385, A0A1V8M6E1)
  2 D-alanine + ATP = D-alanyl-D-alanine + ADP + phosphate + H(+) [RHEA:11224]
Member: UDP-N-acetylmuramate dehydrogenase (EC 1.3.1.98). Genes: murB (AU255_04380, A0A1V8M6X9)
  UDP-N-acetyl-alpha-D-muramate + NADP(+) = UDP-N-acetyl-3-O-(1-carboxyvinyl)-alpha-D-glucosamine + NADPH + H(+) [RHEA:12248]
Member: glutamate racemase (EC 5.1.1.3). Genes: murI (AU255_15280, A0A1V8M3I2)
  L-glutamate = D-glutamate [RHEA:12813]
Member: UDP-N-acetylmuramoyl-L-alanine--D-glutamate ligase (EC 6.3.2.9). Genes: murD (AU255_04360, A0A1V8M6G1)
  UDP-N-acetyl-alpha-D-muramoyl-L-alanine + D-glutamate + ATP = UDP-N-acetyl-alpha-D-muramoyl-L-alanyl-D-glutamate + ADP + phosphate + H(+) [RHEA:16429]
Member: UDP-N-acetylglucosamine 1-carboxyvinyltransferase (EC 2.5.1.7). Genes: murA (AU255_04240, A0A1V8M6D9)
  phosphoenolpyruvate + UDP-N-acetyl-alpha-D-glucosamine = UDP-N-acetyl-3-O-(1-carboxyvinyl)-alpha-D-glucosamine + phosphate [RHEA:18681]
Member: UDP-N-acetylmuramate--L-alanine ligase (EC 6.3.2.8). Genes: murC (AU255_04375, A0A1V8M6H7)
  UDP-N-acetyl-alpha-D-muramate + L-alanine + ATP = UDP-N-acetyl-alpha-D-muramoyl-L-alanine + ADP + phosphate + H(+) [RHEA:23372]
Member: UDP-N-acetylmuramoyl-L-alanyl-D-glutamate--2,6-diaminopimelate ligase (EC 6.3.2.13). Genes: murE (AU255_04345, A0A1V8M6G5)
  UDP-N-acetyl-alpha-D-muramoyl-L-alanyl-D-glutamate + meso-2,6-diaminopimelate + ATP = UDP-N-acetyl-alpha-D-muramoyl-L-alanyl-gamma-D-glutamyl-meso-2,6-diaminopimelate + ADP + phosphate + H(+) [RHEA:23676]
Member: peptidoglycan glycosyltransferase (EC 2.4.99.28). Genes: mrdB (AU255_03735, A0A1V8M638), ftsW (AU255_04365, A0A1V8M6C5), mtgA (AU255_06335, A0A1V8M7I6), AU255_10760 (A0A1V8M9J7)
  [GlcNAc-(1->4)-Mur2Ac(oyl-L-Ala-gamma-D-Glu-L-Lys-D-Ala-D-Ala)](n)-di-trans,octa-cis-undecaprenyl diphosphate + beta-D-GlcNAc-(1->4)-Mur2Ac(oyl-L-Ala-gamma-D-Glu-L-Lys-D-Ala-D-Ala)-di-trans,octa-cis-undecaprenyl diphosphate = [GlcNAc-(1->4)-Mur2Ac(oyl-L-Ala-gamma-D-Glu-L-Lys-D-Ala-D-Ala)](n+1)-di-trans,octa-cis-undecaprenyl diphosphate + di-trans,octa-cis-undecaprenyl diphosphate + H(+) [RHEA:23708]
Member: UDP-N-acetylmuramoyl-tripeptide--D-alanyl-D-alanine ligase (EC 6.3.2.10). Genes: murF (AU255_04350, A0A1V8MAW6)
  D-alanyl-D-alanine + UDP-N-acetyl-alpha-D-muramoyl-L-alanyl-gamma-D-glutamyl-meso-2,6-diaminopimelate + ATP = UDP-N-acetyl-alpha-D-muramoyl-L-alanyl-gamma-D-glutamyl-meso-2,6-diaminopimeloyl-D-alanyl-D-alanine + ADP + phosphate + H(+) [RHEA:28374]
Member: phospho-N-acetylmuramoyl-pentapeptide-transferase (EC 2.7.8.13). Genes: mraY (AU255_04355, A0A1V8M6L8)
  UDP-N-acetyl-alpha-D-muramoyl-L-alanyl-gamma-D-glutamyl-meso-2,6-diaminopimeloyl-D-alanyl-D-alanine + di-trans,octa-cis-undecaprenyl phosphate = di-trans,octa-cis-undecaprenyl diphospho-N-acetyl-alpha-D-muramoyl-L-alanyl-D-glutamyl-meso-2,6-diaminopimeloyl-D-alanyl-D-alanine + UMP [RHEA:28386]
Member: undecaprenyldiphospho-muramoylpentapeptide beta-N-acetylglucosaminyltransferase (EC 2.4.1.227). Genes: murG (AU255_04370, A0A1V8M6E9)
  di-trans,octa-cis-undecaprenyl diphospho-N-acetyl-alpha-D-muramoyl-L-alanyl-D-glutamyl-meso-2,6-diaminopimeloyl-D-alanyl-D-alanine + UDP-N-acetyl-alpha-D-glucosamine = di-trans,octa-cis-undecaprenyl diphospho-[N-acetyl-alpha-D-glucosaminyl-(1->4)]-N-acetyl-alpha-D-muramoyl-L-alanyl-D-glutamyl-meso-2,6-diaminopimeloyl-D-alanyl-D-alanine + UDP + H(+) [RHEA:31227]
Other members. Genes: AU255_18955 (A0A1V8M115), murJ (AU255_16800, A0A1V8M2S0), AU255_13810 (A0A1V8M449), mrdA (AU255_03730, A0A1V8M606), ftsI (AU255_04340, A0A1V8M6L9), AU255_07280 (A0A1V8M7Z7), AU255_09970 (A0A1V8M956), AU255_07290 (A0A1V8MB20)
